# Rsa1.0_06392.1_g00001.1 targets

Organism: Raphanus sativus
Source: PlantRegMap
Method: promoter motif matches that lie in conserved elements or pass the FunTFBS conservation filter

Targets with a functional binding site (FunTFBS) (76):
Rsa1.0_00008.1_g00071.1, Rsa1.0_03540.1_g00003.1, Rsa1.0_00747.1_g00006.1, Rsa1.0_00022.1_g00030.1, Rsa1.0_00841.1_g00003.1, Rsa1.0_01067.1_g00001.1, Rsa1.0_01060.1_g00010.1, Rsa1.0_00033.1_g00042.1, Rsa1.0_02774.1_g00007.1, Rsa1.0_00041.1_g00008.1, Rsa1.0_02935.1_g00003.1, Rsa1.0_00543.1_g00005.1, Rsa1.0_00111.1_g00071.1, Rsa1.0_00166.1_g00016.1, Rsa1.0_00589.1_g00028.1, Rsa1.0_00498.1_g00010.1, Rsa1.0_01877.1_g00007.1, Rsa1.0_00464.1_g00012.1, Rsa1.0_00848.1_g00008.1, Rsa1.0_00758.1_g00011.1, Rsa1.0_00237.1_g00039.1, Rsa1.0_00119.1_g00038.1, Rsa1.0_02205.1_g00003.1, Rsa1.0_00639.1_g00013.1, Rsa1.0_01170.1_g00018.1,
Rsa1.0_02506.1_g00005.1, Rsa1.0_00757.1_g00006.1, Rsa1.0_00464.1_g00011.1, Rsa1.0_01960.1_g00008.1, Rsa1.0_00425.1_g00026.1, Rsa1.0_01836.1_g00005.1, Rsa1.0_00025.1_g00005.1, Rsa1.0_00859.1_g00007.1, Rsa1.0_00309.1_g00001.1, Rsa1.0_00025.1_g00006.1, Rsa1.0_00511.1_g00001.1, Rsa1.0_00236.1_g00003.1, Rsa1.0_05110.1_g00001.1, Rsa1.0_00271.1_g00003.1, Rsa1.0_00758.1_g00012.1, Rsa1.0_00387.1_g00043.1, Rsa1.0_00441.1_g00012.1, Rsa1.0_00019.1_g00037.1, Rsa1.0_01142.1_g00008.1, Rsa1.0_00017.1_g00115.1, Rsa1.0_00087.1_g00017.1, Rsa1.0_03302.1_g00003.1, Rsa1.0_01696.1_g00017.1, Rsa1.0_00889.1_g00003.1, Rsa1.0_01189.1_g00007.1,
Rsa1.0_00589.1_g00026.1, Rsa1.0_04679.1_g00002.1, Rsa1.0_01847.1_g00004.1, Rsa1.0_00727.1_g00009.1, Rsa1.0_00796.1_g00009.1, Rsa1.0_03965.1_g00001.1, Rsa1.0_03962.1_g00003.1, Rsa1.0_00336.1_g00022.1, Rsa1.0_03873.1_g00001.1, Rsa1.0_04464.1_g00005.1, Rsa1.0_00192.1_g00039.1, Rsa1.0_02341.1_g00003.1, Rsa1.0_00323.1_g00020.1, Rsa1.0_02205.1_g00002.1, Rsa1.0_01170.1_g00017.1, Rsa1.0_01692.1_g00001.1, Rsa1.0_00288.1_g00017.1, Rsa1.0_00008.1_g00062.1, Rsa1.0_01435.1_g00004.1, Rsa1.0_04394.1_g00002.1, Rsa1.0_02942.1_g00002.1, Rsa1.0_00134.1_g00034.1, Rsa1.0_01685.1_g00007.1, Rsa1.0_00588.1_g00009.1, Rsa1.0_00820.1_g00010.1,
Rsa1.0_01344.1_g00013.1

Targets with a motif in a conserved element (236):
Rsa1.0_01179.1_g00004.1, Rsa1.0_04344.1_g00004.1, Rsa1.0_00108.1_g00022.1, Rsa1.0_00305.1_g00016.1, Rsa1.0_00202.1_g00015.1, Rsa1.0_01983.1_g00003.1, Rsa1.0_01470.1_g00006.1, Rsa1.0_00890.1_g00009.1, Rsa1.0_01346.1_g00001.1, Rsa1.0_00638.1_g00003.1, Rsa1.0_00372.1_g00009.1, Rsa1.0_01075.1_g00004.1, Rsa1.0_01600.1_g00007.1, Rsa1.0_00024.1_g00009.1, Rsa1.0_00198.1_g00030.1, Rsa1.0_01266.1_g00009.1, Rsa1.0_00198.1_g00029.1, Rsa1.0_00594.1_g00004.1, Rsa1.0_00064.1_g00039.1, Rsa1.0_00626.1_g00010.1, Rsa1.0_00825.1_g00018.1, Rsa1.0_01531.1_g00009.1, Rsa1.0_00910.1_g00005.1, Rsa1.0_01794.1_g00003.1, Rsa1.0_03306.1_g00003.1,
Rsa1.0_00275.1_g00012.1, Rsa1.0_00290.1_g00010.1, Rsa1.0_00385.1_g00020.1, Rsa1.0_00837.1_g00002.1, Rsa1.0_00821.1_g00003.1, Rsa1.0_03316.1_g00001.1, Rsa1.0_00249.1_g00006.1, Rsa1.0_00472.1_g00031.1, Rsa1.0_00177.1_g00013.1, Rsa1.0_04544.1_g00002.1, Rsa1.0_01769.1_g00005.1, Rsa1.0_05106.1_g00002.1, Rsa1.0_00218.1_g00038.1, Rsa1.0_00418.1_g00005.1, Rsa1.0_00201.1_g00014.1, Rsa1.0_00736.1_g00011.1, Rsa1.0_00533.1_g00017.1, Rsa1.0_00907.1_g00009.1, Rsa1.0_00164.1_g00006.1, Rsa1.0_00071.1_g00056.1, Rsa1.0_03631.1_g00002.1, Rsa1.0_00104.1_g00036.1, Rsa1.0_04134.1_g00004.1, Rsa1.0_06455.1_g00003.1, Rsa1.0_00740.1_g00003.1,
Rsa1.0_00212.1_g00005.1, Rsa1.0_00504.1_g00016.1, Rsa1.0_01753.1_g00003.1, Rsa1.0_02400.1_g00007.1, Rsa1.0_00566.1_g00017.1, Rsa1.0_01197.1_g00006.1, Rsa1.0_05282.1_g00002.1, Rsa1.0_04489.1_g00004.1, Rsa1.0_05473.1_g00003.1, Rsa1.0_00675.1_g00017.1, Rsa1.0_03074.1_g00007.1, Rsa1.0_02650.1_g00006.1, Rsa1.0_00049.1_g00007.1, Rsa1.0_01783.1_g00008.1, Rsa1.0_01201.1_g00002.1, Rsa1.0_03170.1_g00002.1, Rsa1.0_02888.1_g00009.1, Rsa1.0_04732.1_g00001.1, Rsa1.0_00920.1_g00023.1, Rsa1.0_00632.1_g00013.1, Rsa1.0_03038.1_g00004.1, Rsa1.0_00487.1_g00007.1, Rsa1.0_02020.1_g00020.1, Rsa1.0_04261.1_g00001.1, Rsa1.0_00541.1_g00006.1,
Rsa1.0_00758.1_g00015.1, Rsa1.0_04500.1_g00002.1, Rsa1.0_02734.1_g00001.1, Rsa1.0_00959.1_g00005.1, Rsa1.0_02949.1_g00007.1, Rsa1.0_03944.1_g00002.1, Rsa1.0_03561.1_g00005.1, Rsa1.0_02506.1_g00006.1, Rsa1.0_01281.1_g00014.1, Rsa1.0_00275.1_g00013.1, Rsa1.0_06106.1_g00002.1, Rsa1.0_00069.1_g00001.1, Rsa1.0_00363.1_g00006.1, Rsa1.0_00419.1_g00010.1, Rsa1.0_00489.1_g00003.1, Rsa1.0_05177.1_g00001.1, Rsa1.0_01184.1_g00006.1, Rsa1.0_03631.1_g00003.1, Rsa1.0_04369.1_g00005.1, Rsa1.0_02848.1_g00006.1, Rsa1.0_05882.1_g00002.1, Rsa1.0_00197.1_g00016.1, Rsa1.0_01197.1_g00005.1, Rsa1.0_00205.1_g00044.1, Rsa1.0_00740.1_g00004.1,
Rsa1.0_00985.1_g00007.1, Rsa1.0_00310.1_g00005.1, Rsa1.0_04383.1_g00002.1, Rsa1.0_02298.1_g00003.1, Rsa1.0_02911.1_g00010.1, Rsa1.0_00226.1_g00018.1, Rsa1.0_00404.1_g00016.1, Rsa1.0_04590.1_g00002.1, Rsa1.0_06604.1_g00002.1, Rsa1.0_06197.1_g00001.1, Rsa1.0_05166.1_g00004.1, Rsa1.0_00841.1_g00004.1, Rsa1.0_02865.1_g00003.1, Rsa1.0_01195.1_g00012.1, Rsa1.0_02043.1_g00014.1, Rsa1.0_02253.1_g00009.1, Rsa1.0_04515.1_g00002.1, Rsa1.0_00626.1_g00011.1, Rsa1.0_04510.1_g00003.1, Rsa1.0_03990.1_g00005.1, Rsa1.0_01591.1_g00011.1, Rsa1.0_03106.1_g00002.1, Rsa1.0_01281.1_g00015.1, Rsa1.0_00017.1_g00025.1, Rsa1.0_00363.1_g00012.1,
Rsa1.0_00306.1_g00012.1, Rsa1.0_00959.1_g00002.1, Rsa1.0_03001.1_g00002.1, Rsa1.0_00784.1_g00005.1, Rsa1.0_00007.1_g00025.1, Rsa1.0_06196.1_g00001.1, Rsa1.0_03610.1_g00002.1, Rsa1.0_01440.1_g00002.1, Rsa1.0_00835.1_g00017.1, Rsa1.0_00679.1_g00002.1, Rsa1.0_00196.1_g00022.1, Rsa1.0_02174.1_g00001.1, Rsa1.0_01595.1_g00007.1, Rsa1.0_00760.1_g00002.1, Rsa1.0_05282.1_g00003.1, Rsa1.0_00370.1_g00003.1, Rsa1.0_00223.1_g00001.1, Rsa1.0_01666.1_g00013.1, Rsa1.0_03282.1_g00005.1, Rsa1.0_00524.1_g00003.1, Rsa1.0_01474.1_g00010.1, Rsa1.0_06864.1_g00001.1, Rsa1.0_00087.1_g00110.1, Rsa1.0_00161.1_g00022.1, Rsa1.0_00178.1_g00001.1,
Rsa1.0_00433.1_g00005.1, Rsa1.0_01440.1_g00009.1, Rsa1.0_00810.1_g00011.1, Rsa1.0_00169.1_g00020.1, Rsa1.0_00004.1_g00019.1, Rsa1.0_01485.1_g00004.1, Rsa1.0_00497.1_g00023.1, Rsa1.0_00168.1_g00027.1, Rsa1.0_00915.1_g00006.1, Rsa1.0_00190.1_g00057.1, Rsa1.0_04601.1_g00002.1, Rsa1.0_00036.1_g00022.1, Rsa1.0_02340.1_g00008.1, Rsa1.0_01329.1_g00001.1, Rsa1.0_00138.1_g00012.1, Rsa1.0_02421.1_g00001.1, Rsa1.0_00285.1_g00003.1, Rsa1.0_03962.1_g00004.1, Rsa1.0_00672.1_g00008.1, Rsa1.0_00003.1_g00013.1, Rsa1.0_03424.1_g00004.1, Rsa1.0_00202.1_g00014.1, Rsa1.0_00345.1_g00001.1, Rsa1.0_02422.1_g00009.1, Rsa1.0_01029.1_g00002.1,
Rsa1.0_00241.1_g00012.1, Rsa1.0_04344.1_g00003.1, Rsa1.0_00221.1_g00017.1, Rsa1.0_01827.1_g00005.1, Rsa1.0_04848.1_g00004.1, Rsa1.0_02467.1_g00005.1, Rsa1.0_04600.1_g00006.1, Rsa1.0_00244.1_g00008.1, Rsa1.0_03872.1_g00003.1, Rsa1.0_00911.1_g00003.1, Rsa1.0_00661.1_g00027.1, Rsa1.0_00364.1_g00011.1, Rsa1.0_00224.1_g00021.1, Rsa1.0_00961.1_g00012.1, Rsa1.0_00302.1_g00022.1, Rsa1.0_00821.1_g00002.1, Rsa1.0_00985.1_g00006.1, Rsa1.0_00340.1_g00034.1, Rsa1.0_00741.1_g00007.1, Rsa1.0_00990.1_g00012.1, Rsa1.0_00245.1_g00009.1, Rsa1.0_03674.1_g00004.1, Rsa1.0_00806.1_g00007.1, Rsa1.0_01335.1_g00004.1, Rsa1.0_01666.1_g00012.1,
Rsa1.0_04708.1_g00001.1, Rsa1.0_01029.1_g00010.1, Rsa1.0_04383.1_g00003.1, Rsa1.0_02478.1_g00001.1, Rsa1.0_00164.1_g00015.1, Rsa1.0_00065.1_g00061.1, Rsa1.0_05398.1_g00003.1, Rsa1.0_02859.1_g00003.1, Rsa1.0_00855.1_g00007.1, Rsa1.0_00049.1_g00015.1, Rsa1.0_00492.1_g00012.1, Rsa1.0_00424.1_g00004.1, Rsa1.0_00012.1_g00016.1, Rsa1.0_00582.1_g00010.1, Rsa1.0_05964.1_g00003.1, Rsa1.0_00224.1_g00028.1, Rsa1.0_02798.1_g00005.1, Rsa1.0_02107.1_g00003.1, Rsa1.0_06173.1_g00001.1, Rsa1.0_04934.1_g00002.1, Rsa1.0_01987.1_g00002.1, Rsa1.0_01204.1_g00005.1, Rsa1.0_00310.1_g00003.1, Rsa1.0_01581.1_g00006.1, Rsa1.0_00018.1_g00025.1,
Rsa1.0_00514.1_g00007.1, Rsa1.0_04617.1_g00002.1, Rsa1.0_05623.1_g00003.1, Rsa1.0_05545.1_g00004.1, Rsa1.0_02165.1_g00006.1, Rsa1.0_02173.1_g00002.1, Rsa1.0_00385.1_g00019.1, Rsa1.0_01696.1_g00005.1, Rsa1.0_01591.1_g00012.1, Rsa1.0_00216.1_g00007.1, Rsa1.0_01803.1_g00015.1
